RNA biosynthesis > transcriptional regulation > Homeobox  transcription factor superfamily > transcription factor (PHD)
Vanilla planifolia, MapMan bin assignment (PLAZA 5.0)

Identifier: 15.5.3.8
Parent bin: RNA biosynthesis > transcriptional regulation > Homeobox  transcription factor superfamily

Genes assigned to this bin (3):
- HPP92_018450
- HPP92_010285
- HPP92_010400
